Carbohydrate-active enzymes of one genome, by CAZy family (locus or protein name [GenBank protein]).
Glycoside Hydrolases (GH) in 32 proteins; GlycosylTransferases (GT) in 25 proteins; Polysaccharide Lyases (PL) in 1 proteins; Carbohydrate Esterases (CE) in 4 proteins; Carbohydrate-Binding Modules (CBM) in 10 proteins

GH3 (1): CJO84_13250 [AXW15648.1]
GH5 (2): endoglucanase, partial (fragment) [ART33548.1]; CJO84_17790 [AXW16561.1]
GH6+CBM2 (1): CJO84_22655 [AXW17227.1]
GH15 (1): CJO84_09410 [AXW15083.1]
GH18+CBM5 (1): CJO84_18355 [AXW16633.1]
GH23 (6): CJO84_12190 [AXW15488.1]; CJO84_13555 [AXW15695.1]; CJO84_03335 [AXW16323.1]; CJO84_16790 [AXW16486.1]; CJO84_07875 [AXW14876.1]; CJO84_05630 [AXW14519.1]
GH24 (1): CJO84_12615 [AXW15555.1]
GH28 (2): CJO84_21340 [AXW17052.1]; CJO84_08700 [AXW14994.1]
GH32 (1): CJO84_23365 [AXW17312.1]
GH37 (1): CJO84_18365 [AXW16635.1]
GH73 (1): CJO84_18735 [AXW16689.1]
GH77 (1): CJO84_18160 (MalQ) [AXW16606.1]
GH102 (1): CJO84_03005 [AXW14097.1]
GH103 (1): CJO84_23140 [AXW17282.1]
GH166+CE21 (1): CJO84_01565 [AXW16298.1]
GH186 (2): CJO84_02840 (MdoG) [AXW14071.1]; CJO84_18290 [AXW16625.1]
GH191 (1): CJO84_05860 [AXW14558.1]
GHnc (3): CJO84_23280 [AXW17301.1]; CJO84_21300 [AXW17045.1]; CJO84_08835 [AXW15012.1]
GHnc+GH13 (1): CJO84_18185 [AXW16609.1]
GT2 (8): CJO84_18420 (PgaC) [AXW16643.1]; CJO84_06075 [AXW14596.1]; CJO84_13675 [AXW15712.1]; CJO84_18815 [AXW17616.1]; CJO84_06080 [AXW14597.1]; CJO84_06065 [AXW14594.1]; CJO84_10150 [AXW15183.1]; CJO84_15000 [AXW15921.1]
GT4 (2): CJO84_05730 [AXW14535.1]; CJO84_20375 [AXW16926.1]
GT5 (1): CJO84_18190 [AXW16610.1]
GT9 (3): CJO84_22380 (WaaC) [AXW17184.1]; CJO84_14305 (WaaF) [AXW15811.1]; CJO84_13650 (WaaC) [AXW15708.1]
GT19 (1): CJO84_09620 [AXW15115.1]
GT28 (1): CJO84_03185 (MurG) [AXW14121.1]
GT30 (1): CJO84_13645 [AXW15707.1]
GT32 (1): CJO84_18925 [AXW16718.1]
GT51 (1): CJO84_03535 (MtgA) [AXW14181.1]
GT83 (2): CJO84_10135 [AXW15180.1]; CJO84_19405 [AXW17628.1]
GT104 (1): CJO84_11720 [AXW15413.1]
GT119 (1): CJO84_03180 (FtsW) [AXW14120.1]
GT121 (1): CJO84_06060 [AXW14593.1]
GT130 (1): CJO84_10260 [AXW15201.1]
PL3 (1): CJO84_03540 [AXW14182.1]
CE4 (1): CJO84_06525 [AXW14668.1]
CE8 (1): CJO84_17710 [AXW16550.1]
CE11 (1): CJO84_03220 [AXW14128.1]
CBM32 (1): CJO84_18375 [AXW16637.1]
CBM48+GH13 (2): CJO84_18165 (TreZ) [AXW16607.1]; CJO84_18170 (GlgX) [AXW16608.1]
CBM50 (4): CJO84_10740 [AXW15279.1]; CJO84_06385 [AXW14646.1]; CJO84_11685 [AXW15410.1]; CJO84_16890 [AXW16216.1]
CBM63 (1): CJO84_13015 [AXW15611.1]

The entry described above is Ralstonia solanacearum T25.